Organism: Vitis vinifera
Source: PlantRegMap
Method: promoter scan with the factor's binding motif, no further support

Genes with the motif in their promoter (795):
GSVIVG01014488001 GSVIVG01021520001 GSVIVG01000132001 GSVIVG01020855001 GSVIVG01025025001 GSVIVG01025775001 GSVIVG01017678001 GSVIVG01024321001 GSVIVG01023835001 GSVIVG01031667001 GSVIVG01019383001 GSVIVG01000134001 GSVIVG01010498001 GSVIVG01007992001 GSVIVG01007875001 GSVIVG01029537001 GSVIVG01028438001 GSVIVG01027617001 GSVIVG01011682001 GSVIVG01007821001 GSVIVG01026485001 GSVIVG01007332001 GSVIVG01019821001 GSVIVG01017886001 GSVIVG01032724001
GSVIVG01009461001 GSVIVG01033195001 GSVIVG01008493001 GSVIVG01011409001 GSVIVG01011542001 GSVIVG01028629001 GSVIVG01005075001 GSVIVG01015183001 GSVIVG01022961001 GSVIVG01027536001 GSVIVG01013143001 GSVIVG01015342001 GSVIVG01020766001 GSVIVG01003136001 GSVIVG01038522001 GSVIVG01023516001 GSVIVG01012172001 GSVIVG01035544001 GSVIVG01030074001 GSVIVG01032975001 GSVIVG01009278001 GSVIVG01020165001 GSVIVG01011076001 GSVIVG01024152001 GSVIVG01032595001
GSVIVG01021233001 GSVIVG01007575001 GSVIVG01032952001 GSVIVG01009796001 GSVIVG01037598001 GSVIVG01025859001 GSVIVG01035322001 GSVIVG01022126001 GSVIVG01003663001 GSVIVG01032807001 GSVIVG01016487001 GSVIVG01034716001 GSVIVG01003976001 GSVIVG01006449001 GSVIVG01018693001 GSVIVG01022217001 GSVIVG01016847001 GSVIVG01014169001 GSVIVG01034121001 GSVIVG01017318001 GSVIVG01011033001 GSVIVG01018286001 GSVIVG01016001001 GSVIVG01010694001 GSVIVG01023609001
GSVIVG01032821001 GSVIVG01026939001 GSVIVG01033776001 GSVIVG01010659001 GSVIVG01008656001 GSVIVG01026993001 GSVIVG01024203001 GSVIVG01008552001 GSVIVG01008599001 GSVIVG01037400001 GSVIVG01019820001 GSVIVG01026577001 GSVIVG01010812001 GSVIVG01034672001 GSVIVG01010987001 GSVIVG01011948001 GSVIVG01034072001 GSVIVG01027064001 GSVIVG01013054001 GSVIVG01019483001 GSVIVG01034966001 GSVIVG01019711001 GSVIVG01009074001 GSVIVG01007522001 GSVIVG01020809001
GSVIVG01015275001 GSVIVG01021742001 GSVIVG01018365001 GSVIVG01018154001 GSVIVG01000493001 GSVIVG01032102001 GSVIVG01015556001 GSVIVG01033899001 GSVIVG01010959001 GSVIVG01025038001 GSVIVG01019410001 GSVIVG01013385001 GSVIVG01031734001 GSVIVG01006533001 GSVIVG01029203001 GSVIVG01031211001 GSVIVG01032093001 GSVIVG01007869001 GSVIVG01011701001 GSVIVG01010508001 GSVIVG01021712001 GSVIVG01000974001 GSVIVG01031427001 GSVIVG01038638001 GSVIVG01038626001
GSVIVG01002632001 GSVIVG01015081001 GSVIVG01014961001 GSVIVG01025064001 GSVIVG01008945001 GSVIVG01016913001 GSVIVG01035528001 GSVIVG01033305001 GSVIVG01031742001 GSVIVG01031163001 GSVIVG01025105001 GSVIVG01012198001 GSVIVG01031118001 GSVIVG01025615001 GSVIVG01013421001 GSVIVG01019602001 GSVIVG01015234001 GSVIVG01016780001 GSVIVG01028043001 GSVIVG01023141001 GSVIVG01019566001 GSVIVG01015544001 GSVIVG01014282001 GSVIVG01003453001 GSVIVG01006458001
GSVIVG01004485001 GSVIVG01032795001 GSVIVG01033039001 GSVIVG01035418001 GSVIVG01036201001 GSVIVG01038143001 GSVIVG01016257001 GSVIVG01037614001 GSVIVG01005680001 GSVIVG01017082001 GSVIVG01010186001 GSVIVG01013903001 GSVIVG01000345001 GSVIVG01031229001 GSVIVG01006276001 GSVIVG01031965001 GSVIVG01008159001 GSVIVG01038719001 GSVIVG01030844001 GSVIVG01000036001 GSVIVG01035008001 GSVIVG01034033001 GSVIVG01016489001 GSVIVG01014766001 GSVIVG01033669001
GSVIVG01029943001 GSVIVG01017918001 GSVIVG01029102001 GSVIVG01027535001 GSVIVG01021584001 GSVIVG01008583001 GSVIVG01037982001 GSVIVG01030525001 GSVIVG01028876001 GSVIVG01024807001 GSVIVG01009645001 GSVIVG01002756001 GSVIVG01033043001 GSVIVG01018044001 GSVIVG01018929001 GSVIVG01037882001 GSVIVG01022543001 GSVIVG01014742001 GSVIVG01035376001 GSVIVG01012114001 GSVIVG01025767001 GSVIVG01027598001 GSVIVG01032047001 GSVIVG01030562001 GSVIVG01020684001
GSVIVG01033378001 GSVIVG01033833001 GSVIVG01016893001 GSVIVG01003495001 GSVIVG01015377001 GSVIVG01012841001 GSVIVG01005667001 GSVIVG01015754001 GSVIVG01026486001 GSVIVG01025133001 GSVIVG01028135001 GSVIVG01021221001 GSVIVG01003294001 GSVIVG01021445001 GSVIVG01008860001 GSVIVG01009347001 GSVIVG01014995001 GSVIVG01010208001 GSVIVG01035121001 GSVIVG01035608001 GSVIVG01018169001 GSVIVG01019516001 GSVIVG01003650001 GSVIVG01003653001 GSVIVG01033307001
GSVIVG01012510001 GSVIVG01007763001 GSVIVG01010750001 GSVIVG01032213001 GSVIVG01009556001 GSVIVG01024849001 GSVIVG01017330001 GSVIVG01011433001 GSVIVG01028025001 GSVIVG01014962001 GSVIVG01011573001 GSVIVG01015364001 GSVIVG01022112001 GSVIVG01008590001 GSVIVG01014672001 GSVIVG01021847001 GSVIVG01023189001 GSVIVG01021098001 GSVIVG01020585001 GSVIVG01007151001 GSVIVG01027569001 GSVIVG01022078001 GSVIVG01008631001 GSVIVG01027772001 GSVIVG01032154001
GSVIVG01028940001 GSVIVG01005720001 GSVIVG01009973001 GSVIVG01025065001 GSVIVG01018280001 GSVIVG01027057001 GSVIVG01032803001 GSVIVG01034614001 GSVIVG01014381001 GSVIVG01003900001 GSVIVG01012245001 GSVIVG01009900001 GSVIVG01026529001 GSVIVG01029059001 GSVIVG01009043001 GSVIVG01025600001 GSVIVG01028469001 GSVIVG01031966001 GSVIVG01004938001 GSVIVG01007765001 GSVIVG01000558001 GSVIVG01027920001 GSVIVG01022254001 GSVIVG01019540001 GSVIVG01034681001
GSVIVG01025341001 GSVIVG01017978001 GSVIVG01009681001 GSVIVG01034999001 GSVIVG01009185001 GSVIVG01009175001 GSVIVG01021014001 GSVIVG01019607001 GSVIVG01013218001 GSVIVG01037892001 GSVIVG01016891001 GSVIVG01003137001 GSVIVG01013877001 GSVIVG01033388001 GSVIVG01009128001 GSVIVG01006889001 GSVIVG01035556001 GSVIVG01004073001 GSVIVG01022253001 GSVIVG01030992001 GSVIVG01011100001 GSVIVG01031705001 GSVIVG01006246001 GSVIVG01037669001 GSVIVG01009697001
GSVIVG01010366001 GSVIVG01037653001 GSVIVG01034173001 GSVIVG01011863001 GSVIVG01019841001 GSVIVG01019984001 GSVIVG01034055001 GSVIVG01031285001 GSVIVG01001661001 GSVIVG01028075001 GSVIVG01011528001 GSVIVG01017929001 GSVIVG01011068001 GSVIVG01019787001 GSVIVG01033375001 GSVIVG01000015001 GSVIVG01003150001 GSVIVG01037851001 GSVIVG01016187001 GSVIVG01032746001 GSVIVG01016580001 GSVIVG01018629001 GSVIVG01015281001 GSVIVG01035940001 GSVIVG01022862001
GSVIVG01008742001 GSVIVG01031546001 GSVIVG01008495001 GSVIVG01006329001 GSVIVG01021855001 GSVIVG01036782001 GSVIVG01027519001 GSVIVG01011679001 GSVIVG01028176001 GSVIVG01036513001 GSVIVG01026487001 GSVIVG01031131001 GSVIVG01004907001 GSVIVG01013014001 GSVIVG01028677001 GSVIVG01004933001 GSVIVG01033258001 GSVIVG01016927001 GSVIVG01035442001 GSVIVG01000440001 GSVIVG01019741001 GSVIVG01023011001 GSVIVG01001604001 GSVIVG01031715001 GSVIVG01002581001
GSVIVG01003308001 GSVIVG01001149001 GSVIVG01025551001 GSVIVG01017691001 GSVIVG01038682001 GSVIVG01012193001 GSVIVG01008993001 GSVIVG01023897001 GSVIVG01023156001 GSVIVG01031048001 GSVIVG01024055001 GSVIVG01018050001 GSVIVG01026283001 GSVIVG01013669001 GSVIVG01011781001 GSVIVG01003564001 GSVIVG01010510001 GSVIVG01025741001 GSVIVG01034900001 GSVIVG01004272001 GSVIVG01001044001 GSVIVG01027638001 GSVIVG01014951001 GSVIVG01038666001 GSVIVG01022392001
GSVIVG01017522001 GSVIVG01029817001 GSVIVG01008573001 GSVIVG01028846001 GSVIVG01027623001 GSVIVG01006294001 GSVIVG01018963001 GSVIVG01000025001 GSVIVG01036988001 GSVIVG01032959001 GSVIVG01017876001 GSVIVG01012068001 GSVIVG01016238001 GSVIVG01017832001 GSVIVG01006120001 GSVIVG01011625001 GSVIVG01029341001 GSVIVG01000711001 GSVIVG01004716001 GSVIVG01034957001 GSVIVG01016123001 GSVIVG01035761001 GSVIVG01011891001 GSVIVG01025126001 GSVIVG01037262001
GSVIVG01017081001 GSVIVG01034947001 GSVIVG01012867001 GSVIVG01032851001 GSVIVG01033324001 GSVIVG01015055001 GSVIVG01037897001 GSVIVG01024650001 GSVIVG01025198001 GSVIVG01026580001 GSVIVG01016101001 GSVIVG01003141001 GSVIVG01023369001 GSVIVG01010616001 GSVIVG01024659001 GSVIVG01008448001 GSVIVG01002601001 GSVIVG01003750001 GSVIVG01034486001 GSVIVG01009657001 GSVIVG01006023001 GSVIVG01008991001 GSVIVG01008733001 GSVIVG01013246001 GSVIVG01022271001
GSVIVG01004075001 GSVIVG01018820001 GSVIVG01012130001 GSVIVG01038647001 GSVIVG01023783001 GSVIVG01016422001 GSVIVG01000050001 GSVIVG01007621001 GSVIVG01007812001 GSVIVG01009897001 GSVIVG01002602001 GSVIVG01036116001 GSVIVG01024926001 GSVIVG01024745001 GSVIVG01036857001 GSVIVG01021262001 GSVIVG01032644001 GSVIVG01036531001 GSVIVG01032291001 GSVIVG01008579001 GSVIVG01023991001 GSVIVG01021064001 GSVIVG01017852001 GSVIVG01004121001 GSVIVG01019757001
GSVIVG01028100001 GSVIVG01028360001 GSVIVG01038093001 GSVIVG01025009001 GSVIVG01010118001 GSVIVG01013468001 GSVIVG01010867001 GSVIVG01020812001 GSVIVG01024655001 GSVIVG01037448001 GSVIVG01026998001 GSVIVG01037125001 GSVIVG01002966001 GSVIVG01016615001 GSVIVG01036961001 GSVIVG01014850001 GSVIVG01010638001 GSVIVG01001600001 GSVIVG01023658001 GSVIVG01029024001 GSVIVG01029967001 GSVIVG01036076001 GSVIVG01024034001 GSVIVG01007912001 GSVIVG01016997001
GSVIVG01000176001 GSVIVG01028410001 GSVIVG01028174001 GSVIVG01017926001 GSVIVG01037899001 GSVIVG01017882001 GSVIVG01018975001 GSVIVG01034687001 GSVIVG01030534001 GSVIVG01013699001 GSVIVG01017190001 GSVIVG01018423001 GSVIVG01015235001 GSVIVG01027632001 GSVIVG01032414001 GSVIVG01019382001 GSVIVG01021532001 GSVIVG01037572001 GSVIVG01034172001 GSVIVG01018756001 GSVIVG01022015001 GSVIVG01027682001 GSVIVG01007874001 GSVIVG01025936001 GSVIVG01022210001
GSVIVG01028325001 GSVIVG01023245001 GSVIVG01036964001 GSVIVG01009316001 GSVIVG01005141001 GSVIVG01031993001 GSVIVG01019643001 GSVIVG01011524001 GSVIVG01027580001 GSVIVG01035465001 GSVIVG01016853001 GSVIVG01006543001 GSVIVG01026376001 GSVIVG01035151001 GSVIVG01016599001 GSVIVG01035479001 GSVIVG01028435001 GSVIVG01017377001 GSVIVG01035749001 GSVIVG01019850001 GSVIVG01015310001 GSVIVG01034337001 GSVIVG01026975001 GSVIVG01027990001 GSVIVG01025803001
GSVIVG01028548001 GSVIVG01022867001 GSVIVG01004722001 GSVIVG01010291001 GSVIVG01005301001 GSVIVG01020767001 GSVIVG01035364001 GSVIVG01001187001 GSVIVG01002019001 GSVIVG01008230001 GSVIVG01035142001 GSVIVG01031524001 GSVIVG01008900001 GSVIVG01016411001 GSVIVG01008169001 GSVIVG01030687001 GSVIVG01028743001 GSVIVG01017679001 GSVIVG01019890001 GSVIVG01023340001 GSVIVG01008047001 GSVIVG01016892001 GSVIVG01025298001 GSVIVG01012079001 GSVIVG01004437001
GSVIVG01021910001 GSVIVG01038087001 GSVIVG01032004001 GSVIVG01010476001 GSVIVG01015044001 GSVIVG01030034001 GSVIVG01007784001 GSVIVG01017819001 GSVIVG01035925001 GSVIVG01028717001 GSVIVG01033946001 GSVIVG01011008001 GSVIVG01018233001 GSVIVG01014747001 GSVIVG01021425001 GSVIVG01038517001 GSVIVG01031911001 GSVIVG01027263001 GSVIVG01015500001 GSVIVG01010031001 GSVIVG01003968001 GSVIVG01032702001 GSVIVG01008562001 GSVIVG01001951001 GSVIVG01027809001
GSVIVG01029952001 GSVIVG01005219001 GSVIVG01002965001 GSVIVG01030668001 GSVIVG01035331001 GSVIVG01012854001 GSVIVG01031656001 GSVIVG01024746001 GSVIVG01037750001 GSVIVG01000048001 GSVIVG01035612001 GSVIVG01035231001 GSVIVG01038031001 GSVIVG01037160001 GSVIVG01030178001 GSVIVG01024432001 GSVIVG01011747001 GSVIVG01032251001 GSVIVG01028757001 GSVIVG01038161001 GSVIVG01015078001 GSVIVG01033627001 GSVIVG01030537001 GSVIVG01016176001 GSVIVG01000482001
GSVIVG01030580001 GSVIVG01030990001 GSVIVG01014973001 GSVIVG01000416001 GSVIVG01015410001 GSVIVG01024062001 GSVIVG01017422001 GSVIVG01024476001 GSVIVG01021280001 GSVIVG01001202001 GSVIVG01027028001 GSVIVG01033315001 GSVIVG01010187001 GSVIVG01028598001 GSVIVG01035747001 GSVIVG01001268001 GSVIVG01009286001 GSVIVG01038627001 GSVIVG01037358001 GSVIVG01036981001 GSVIVG01009396001 GSVIVG01018984001 GSVIVG01005093001 GSVIVG01025088001 GSVIVG01037111001
GSVIVG01033499001 GSVIVG01037663001 GSVIVG01027435001 GSVIVG01029086001 GSVIVG01036062001 GSVIVG01032131001 GSVIVG01006693001 GSVIVG01011755001 GSVIVG01004508001 GSVIVG01021434001 GSVIVG01033357001 GSVIVG01019878001 GSVIVG01002334001 GSVIVG01038192001 GSVIVG01008839001 GSVIVG01035974001 GSVIVG01009933001 GSVIVG01026248001 GSVIVG01013481001 GSVIVG01007991001 GSVIVG01024598001 GSVIVG01023569001 GSVIVG01014337001 GSVIVG01021582001 GSVIVG01031113001
GSVIVG01007623001 GSVIVG01036913001 GSVIVG01036604001 GSVIVG01008768001 GSVIVG01036308001 GSVIVG01015367001 GSVIVG01016581001 GSVIVG01008206001 GSVIVG01018186001 GSVIVG01020073001 GSVIVG01025339001 GSVIVG01029048001 GSVIVG01026952001 GSVIVG01013000001 GSVIVG01037685001 GSVIVG01010790001 GSVIVG01009696001 GSVIVG01014020001 GSVIVG01037237001 GSVIVG01010181001 GSVIVG01036452001 GSVIVG01031464001 GSVIVG01014866001 GSVIVG01007965001 GSVIVG01010724001
GSVIVG01018076001 GSVIVG01019642001 GSVIVG01015266001 GSVIVG01009806001 GSVIVG01009374001 GSVIVG01029152001 GSVIVG01021299001 GSVIVG01014730001 GSVIVG01017986001 GSVIVG01018957001 GSVIVG01035501001 GSVIVG01024808001 GSVIVG01011054001 GSVIVG01009979001 GSVIVG01010108001 GSVIVG01002034001 GSVIVG01029758001 GSVIVG01025405001 GSVIVG01025063001 GSVIVG01032103001 GSVIVG01005875001 GSVIVG01029356001 GSVIVG01009627001 GSVIVG01033658001 GSVIVG01026090001
GSVIVG01018431001 GSVIVG01031139001 GSVIVG01006308001 GSVIVG01016053001 GSVIVG01003563001 GSVIVG01024820001 GSVIVG01022838001 GSVIVG01035173001 GSVIVG01002819001 GSVIVG01020104001 GSVIVG01018616001 GSVIVG01016583001 GSVIVG01015851001 GSVIVG01027878001 GSVIVG01036442001 GSVIVG01031710001 GSVIVG01036957001 GSVIVG01017480001 GSVIVG01017212001 GSVIVG01015960001 GSVIVG01033036001 GSVIVG01017761001 GSVIVG01016854001 GSVIVG01035892001 GSVIVG01026145001
GSVIVG01028125001 GSVIVG01024190001 GSVIVG01012776001 GSVIVG01038037001 GSVIVG01008080001 GSVIVG01035098001 GSVIVG01033884001 GSVIVG01032402001 GSVIVG01008795001 GSVIVG01020536001 GSVIVG01035148001 GSVIVG01029532001 GSVIVG01015054001 GSVIVG01013364001 GSVIVG01017292001 GSVIVG01027402001 GSVIVG01021103001 GSVIVG01009650001 GSVIVG01036505001 GSVIVG01021187001 GSVIVG01023961001 GSVIVG01022201001 GSVIVG01032155001 GSVIVG01011942001 GSVIVG01027443001
GSVIVG01031664001 GSVIVG01026473001 GSVIVG01014375001 GSVIVG01018767001 GSVIVG01017972001 GSVIVG01002105001 GSVIVG01013023001 GSVIVG01033325001 GSVIVG01035288001 GSVIVG01016368001 GSVIVG01032550001 GSVIVG01011812001 GSVIVG01029622001 GSVIVG01011717001 GSVIVG01005095001 GSVIVG01030482001 GSVIVG01033534001 GSVIVG01038531001 GSVIVG01011394001 GSVIVG01032435001 GSVIVG01011616001 GSVIVG01008104001 GSVIVG01025619001 GSVIVG01026415001 GSVIVG01009765001
GSVIVG01003975001 GSVIVG01009440001 GSVIVG01015482001 GSVIVG01033427001 GSVIVG01018986001 GSVIVG01016929001 GSVIVG01014378001 GSVIVG01029563001 GSVIVG01028449001 GSVIVG01027891001 GSVIVG01016812001 GSVIVG01034135001 GSVIVG01035995001 GSVIVG01023292001 GSVIVG01016366001 GSVIVG01037115001 GSVIVG01006474001 GSVIVG01003765001 GSVIVG01031183001 GSVIVG01027755001

Regulon: GSVIVG01035829001 targets
